EMBL GEMs Pararhizobium antarcticum 59: Methylglyoxal Metabolism
Organism: Pararhizobium antarcticum 59
7 reactions and 11 genes.
The model file names no subsystems; reactions are grouped by the subsystem or pathway that their identifiers have in BiGG, VMH, KEGG or MetaCyc, so a group may be only a fragment of its pathway.

1. Methylglyoxal synthase (MGSA), EC 4.2.3.3
   Dihydroxyacetone phosphate -> Methylglyoxal + Phosphate  (cytosol)
   Genes: WP_071833901.1 or WP_071835886.1 (can also be spontaneous)

2. Aldose reductase (methylglyoxal) (ALR2), EC 1.1.1.-
   H+ + Methylglyoxal + Nicotinamide adenine dinucleotide phosphate - reduced -> Acetol + Nicotinamide adenine dinucleotide phosphate  (cytosol)
   Genes: WP_071833572.1 or WP_071834361.1 or WP_071834672.1

3. D-Lactaldehyde:NAD+ 1-oxidoreductase (LALDO2x), EC 1.1.1.79
   H+ + Methylglyoxal + Nicotinamide adenine dinucleotide - reduced -> D-Lactaldehyde + Nicotinamide adenine dinucleotide  (cytosol)
   Genes: WP_071832910.1

4. Lacaldehyde reductase (R-propane-1,2-diol forming) (LCARR), EC 1.1.1.77
   H+ + D-Lactaldehyde + Nicotinamide adenine dinucleotide - reduced <-> (R)-Propane-1,2-diol + Nicotinamide adenine dinucleotide  (cytosol)
   Genes: WP_071831129.1

5. L-Lactaldehyde:NADP+ 1-oxidoreductase (LALDO3), EC 1.2.1.49
   H+ + Methylglyoxal + Nicotinamide adenine dinucleotide phosphate - reduced -> L-Lactaldehyde + Nicotinamide adenine dinucleotide phosphate  (cytosol)
   Genes: WP_071834405.1

6. Lactoylglutathione lyase (LGTHL), EC 4.4.1.5
   Reduced glutathione + Methylglyoxal -> (R)-S-Lactoylglutathione  (cytosol)
   Genes: WP_071831152.1

7. Hydroxyacylglutathione hydrolase (GLYOX), EC 3.1.2.6
   H2O + (R)-S-Lactoylglutathione -> Reduced glutathione + H+ + D-Lactate  (cytosol)
   Genes: WP_071833133.1 or WP_071834611.1

Genes: WP_071833572.1, WP_071834361.1, WP_071834672.1, WP_071833133.1, WP_071834611.1, WP_071832910.1, WP_071834405.1, WP_071831129.1, WP_071831152.1, WP_071833901.1, WP_071835886.1